One subsystem of Path2Models BMID000000142164, a genome-scale metabolic model of Sphingomonas sp. MM-1: 14 reactions and 21 genes.
The model assigns no subsystems; reactions are grouped by the KEGG pathway of their KEGG reaction, so a group may be only a fragment of its pathway. Arrows are two-way because the pipeline did not curate directions.

reaction | equation | compartment | EC | gene rule | PMID
butanoyl-CoA:acetyl-CoA C-butanoyltransferase | CoA + 3-oxohexanoyl-CoA ⇌ acetyl-CoA(4-) + butanoyl-CoA | intracellular | 2.3.1.155, 2.3.1.16, 2.3.1.9 | G432_04820 or G432_04855 or G432_07385 or G432_11360 or G432_14485 or G432_16160 or G432_19925 or G432_20865 | -
(S)-hydroxyhexanoyl-CoA:NAD+ oxidoreductase | H(+) + NADH(2-) + 3-oxohexanoyl-CoA ⇌ (S)-3-hydroxyhexanoyl-CoA + NAD(+) | intracellular | 1.1.1.211, 1.1.1.35 | G432_01020 or G432_10735 | -
(S)-Hydroxyhexanoyl-CoA hydro-lyase | H2O + trans-hex-2-enoyl-CoA ⇌ (S)-3-hydroxyhexanoyl-CoA | intracellular | 4.2.1.-, 4.2.1.17, 4.2.1.74 | G432_04805 or G432_09925 or G432_12775 or G432_12780 | -
(S)-hydroxyoctanoyl-CoA:NAD+ oxidoreductase | H(+) + NADH(2-) + 3-oxooctanoyl-CoA ⇌ (S)-3-hydroxyoctanoyl-CoA + NAD(+) | intracellular | 1.1.1.211, 1.1.1.35 | G432_01020 or G432_10735 | -
(S)-Hydroxyoctanoyl-CoA hydro-lyase | H2O + trans-oct-2-enoyl-CoA ⇌ (S)-3-hydroxyoctanoyl-CoA | intracellular | 4.2.1.17, 4.2.1.74 | G432_04805 or G432_09925 or G432_12775 or G432_12780 | -
(S)-hydroxydecanoyl-CoA:NAD+ oxidoreductase | H(+) + NADH(2-) + 3-oxodecanoyl-CoA ⇌ (S)-3-hydroxydecanoyl-CoA + NAD(+) | intracellular | 1.1.1.211, 1.1.1.35 | G432_01020 or G432_10735 | -
(S)-Hydroxydecanoyl-CoA hydro-lyase | H2O + trans-dec-2-enoyl-CoA ⇌ (S)-3-hydroxydecanoyl-CoA | intracellular | 4.2.1.17, 4.2.1.74 | G432_04805 or G432_09925 or G432_12775 or G432_12780 | -
(S)-3-hydroxydodecanoyl-CoA:NAD+ oxidoreductase | H(+) + NADH(2-) + 3-oxolauroyl-CoA ⇌ (S)-3-hydroxylauroyl-CoA + NAD(+) | intracellular | 1.1.1.211, 1.1.1.35 | G432_01020 or G432_10735 | -
(S)-3-Hydroxydodecanoyl-CoA hydro-lyase | H2O + trans-dodec-2-enoyl-CoA(4-) ⇌ (S)-3-hydroxylauroyl-CoA | intracellular | 4.2.1.17, 4.2.1.74 | G432_04805 or G432_09925 or G432_12775 or G432_12780 | -
(S)-3-Hydroxytetradecanoyl-CoA:NAD+ oxidoreductase | H(+) + NADH(2-) + 3-oxotetradecanoyl-CoA ⇌ (S)-3-hydroxytetradecanoyl-CoA + NAD(+) | intracellular | 1.1.1.211, 1.1.1.35 | G432_01020 or G432_10735 | -
(S)-3-Hydroxytetradecanoyl-CoA hydro-lyase | H2O + trans-tetradec-2-enoyl-CoA ⇌ (S)-3-hydroxytetradecanoyl-CoA | intracellular | 4.2.1.17, 4.2.1.74 | G432_04805 or G432_09925 or G432_12775 or G432_12780 | -
(S)-3-Hydroxyhexadecanoyl-CoA:NAD+ oxidoreductase | H(+) + NADH(2-) + 3-oxopalmitoyl-CoA(4-) ⇌ NAD(+) + (S)-3-hydroxypalmitoyl-CoA | intracellular | 1.1.1.211, 1.1.1.35 | G432_01020 or G432_10735 | -
(S)-3-Hydroxyhexadecanoyl-CoA hydro-lyase | H2O + (E)-hexadec-2-enoyl-CoA ⇌ (S)-3-hydroxypalmitoyl-CoA | intracellular | 4.2.1.17, 4.2.1.74 | G432_04805 or G432_09925 or G432_12775 or G432_12780 | -
Palmitoyl-CoA hydrolase | H2O + palmitoyl-CoA ⇌ H(+) + palmitate + CoA | intracellular | 3.1.2.2, 3.1.2.22 | G432_08185 or G432_08680 or G432_13200 or G432_01040 or G432_08860 or G432_12620 or G432_17605 | -

Genes: G432_04820, G432_04855, G432_07385, G432_11360, G432_14485, G432_16160, G432_19925, G432_20865, G432_01020, G432_10735, G432_04805, G432_09925, G432_12775, G432_12780, G432_08185, G432_08680, G432_13200, G432_01040, G432_08860, G432_12620, G432_17605

Subsystem: Fatty acid elongation